Organism: Spiribacter salinus M19-40, genome GCF_000319575.2 (Gammaproteobacteria); 8 of 12 orthologous groups of one pathway present.

- ribA, GTP cyclohydrolase II (COG0807; EC 3.5.4.25): SPISAL_RS02370 (WP_016352876.1, 380 aa), SPISAL_RS06135 (WP_016353608.1, 370 aa), SPISAL_RS08145 (WP_016353997.1, 207 aa)
- ArfB, 2-amino-5-formylamino-6-ribosylaminopyrimidin-4-one 5'-monophosphate deformylase (COG1402; EC 3.5.1.102): SPISAL_RS06140 (WP_016353609.1, 269 aa)
- RibD1, Diaminohydroxyphosphoribosylaminopyrimidine deaminase (COG0117; EC 3.5.4.26): SPISAL_RS02360 (WP_041389152.1, 371 aa)
- RibD2, 5-amino-6-(5-phosphoribosylamino)uracil reductase (COG1985; EC 1.1.1.193): SPISAL_RS02360 (WP_041389152.1, 371 aa), SPISAL_RS06130 (WP_016353607.1, 275 aa)
- RibB, 3,4-dihydroxy-2-butanone 4-phosphate synthase (COG0108; EC 4.1.99.12): SPISAL_RS02370 (WP_016352876.1, 380 aa)
- RibE, 6,7-dimethyl-8-ribityllumazine synthase (COG0054; EC 2.5.1.78): SPISAL_RS02375 (WP_016352877.1, 153 aa)
- RibC, Riboflavin synthase (COG0307; EC 2.5.1.9): SPISAL_RS02365 (WP_016352875.1, 219 aa)
- RibF1, FAD synthase (COG0196; EC 2.7.7.2): SPISAL_RS06810 (WP_016353743.1, 317 aa)
Not found in this genome: gch3 (COG2429), RibCA (COG1731), RifK (COG1339), RibL (COG0615)

Pathway or system: Riboflavin/FAD biosynthesis.
